L-lysine biosynthesis via DAP pathway in Methanonatronarchaeum thermophilum

Class: Amino-acid biosynthesis. Proteins placed by automatic annotation (unreviewed entries).

Sub-pathway: (S)-tetrahydrodipicolinate from L-aspartate
Step 1 of 4: aspartate kinase (EC 2.7.2.4). Genes: AMET1_1526 (A0A1Y3GD07), AMET1_0969 (A0A1Y3GGI2)
  L-aspartate + ATP = 4-phospho-L-aspartate + ADP [RHEA:23776]
Step 2 of 4: aspartate-semialdehyde dehydrogenase (EC 1.2.1.11). Genes: asd (AMET1_0658, A0A1Y3GCN5)
  L-aspartate 4-semialdehyde + phosphate + NADP(+) = 4-phospho-L-aspartate + NADPH + H(+) [RHEA:24284]
Step 3 of 4: 4-hydroxy-tetrahydrodipicolinate synthase (EC 4.3.3.7). Genes: dapA (AMET1_0133, A0A1Y3GGL3)
  L-aspartate 4-semialdehyde + pyruvate = (2S,4S)-4-hydroxy-2,3,4,5-tetrahydrodipicolinate + H2O + H(+) [RHEA:34171]
Step 4 of 4: 4-hydroxy-tetrahydrodipicolinate reductase (EC 1.17.1.8). Genes: dapB (AMET1_1394, A0A1Y3GAM9)
  (S)-2,3,4,5-tetrahydrodipicolinate + NAD(+) + H2O = (2S,4S)-4-hydroxy-2,3,4,5-tetrahydrodipicolinate + NADH + H(+) [RHEA:35323]
  (S)-2,3,4,5-tetrahydrodipicolinate + NADP(+) + H2O = (2S,4S)-4-hydroxy-2,3,4,5-tetrahydrodipicolinate + NADPH + H(+) [RHEA:35331]

Sub-pathway: DL-2,6-diaminopimelate from LL-2,6-diaminopimelate
Step 1 of 1: diaminopimelate epimerase (EC 5.1.1.7). Genes: dapF (AMET1_0763, A0A1Y3GCD1)
  (2S,6S)-2,6-diaminopimelate = meso-2,6-diaminopimelate [RHEA:15393]

Sub-pathway: L-lysine from DL-2,6-diaminopimelate
Step 1 of 1: diaminopimelate decarboxylase (EC 4.1.1.20). Genes: lysA (AMET1_0764, A0A1Y3GCC9)
  meso-2,6-diaminopimelate + H(+) = L-lysine + CO2 [RHEA:15101]
